One subsystem of Aliivibrio_sp__S50_bc45__testmultiplegenomes_RAST_fbamodel_SEED_model (TheMEMOLab/SalmonMicrobialGenomeAtlas_SMGA), a genome-scale metabolic model of Aliivibrio sp.: 6 reactions and 10 genes.
The model file names no subsystems; reactions are grouped by the subsystem or pathway that their identifiers have in BiGG, VMH, KEGG or MetaCyc, so a group may be only a fragment of its pathway.

1. propanoyl CoA formate C propanoyltransferase, EC 2.3.1.-, 2.3.1.54
   CoA + 2-Oxobutyrate <-> Formate + Propionyl-CoA  (cytosol_0)
   Genes: Aliivibrio_sp._S50_bc45__testmultiplegenomes.RAST.CDS.2289

2. propanoyl CoA phosphate propanoyltransferase, EC 2.3.1.-, 2.3.1.222, 2.3.1.8
   Phosphate + Propionyl-CoA <-> CoA + Propionyl phosphate  (cytosol_0)
   Genes: Aliivibrio_sp._S50_bc45__testmultiplegenomes.RAST.CDS.1379

3. glycerone phosphate phosphate lyase methylglyoxal forming, EC 4.2.3.3
   Glycerone-phosphate -> Phosphate + 2-Oxopropanal  (cytosol_0)
   Genes: Aliivibrio_sp._S50_bc45__testmultiplegenomes.RAST.CDS.2321

4. Propionyladenylate CoA propionyltransferase, EC 6.2.1.1, 6.2.1.17
   CoA + Propionyladenylate -> AMP + H+ + Propionyl-CoA  (cytosol_0)
   Genes: Aliivibrio_sp._S50_bc45__testmultiplegenomes.RAST.CDS.336

5. (2S,3R)-3-Hydroxybutane-1,2,3-tricarboxylate hydro-lyase, EC 4.2.1.99
   Methylisocitrate <-> H2O + cis-2-Methylaconitate  (cytosol_0)
   Genes: Aliivibrio_sp._S50_bc45__testmultiplegenomes.RAST.CDS.957

6. Propane-1,3-diol:NAD+ 1-oxidoreductase, EC 1.1.1.1, 1.1.1.202
   NADH + H+ + Propanal <-> NAD + Optal  (cytosol_0)
   Genes: Aliivibrio_sp._S50_bc45__testmultiplegenomes.RAST.CDS.3660 or Aliivibrio_sp._S50_bc45__testmultiplegenomes.RAST.CDS.3663 or Aliivibrio_sp._S50_bc45__testmultiplegenomes.RAST.CDS.1655 or Aliivibrio_sp._S50_bc45__testmultiplegenomes.RAST.CDS.1742 or Aliivibrio_sp._S50_bc45__testmultiplegenomes.RAST.CDS.1469

Subsystem: Propanoate metabolism